Organism: Schrenkiella parvula
Source: MapMan bin assignment (PLAZA 5.0)

Genes assigned to this bin (2):
- Sp7g00130
- Sp1g01050

MapMan bin: Lipid metabolism > sphingolipid biosynthesis > serine C-palmitoyltransferase regulator (ORM)
Identifier: 5.4.2
Parent bin: Lipid metabolism > sphingolipid biosynthesis
